triacylglycerol degradation

Organism: Cucumis melo
Source: MuskmelonCyc enzyme list, placed on PMN pathways by enzyme name (computationally predicted pathway/genome database)

Reaction steps:
1. a triacyl-sn-glycerol + H2O => a 1,2-diacyl-sn-glycerol + a fatty acid + H+ (EC 3.1.1.34, 3.1.1.3; TRIACYLGLYCEROL-LIPASE-RXN)
   enzyme: TGL1, encoded by MELO3C020223.2, MELO3C020224.2, MELO3C014872.2, MELO3C016472.2, MELO3C014149.2, MELO3C014197.2, MELO3C016761.2, MELO3C016762.2, MELO3C032389.2, MELO3C016279.2, MELO3C032591.2, MELO3C017612.2, MELO3C007180.2, MELO3C007239.2, MELO3C007240.2, MELO3C007562.2, MELO3C007563.2, MELO3C007564.2, MELO3C032952.2, MELO3C007750.2, MELO3C007928.2, MELO3C024501.2, MELO3C020721.2, MELO3C022200.2, MELO3C022201.2, MELO3C005477.2, MELO3C005788.2, MELO3C000046.2, MELO3C011968.2, MELO3C018487.2, MELO3C023647.2, MELO3C013130.2, MELO3C021115.2, MELO3C015765.2, MELO3C015766.2, MELO3C015770.2, MELO3C020928.2, MELO3C020893.2, MELO3C024761.2, MELO3C015673.2, MELO3C015183.2, MELO3C010132.2, MELO3C017177.2, MELO3C008077.2, MELO3C019723.2, MELO3C025689.2, MELO3C025693.2, MELO3C029940.2, MELO3C025694.2, MELO3C011504.2, MELO3C021467.2, MELO3C011343.2, MELO3C011027.2, MELO3C021215.2, MELO3C003318.2, MELO3C010684.2, MELO3C013013.2, MELO3C025788.2, MELO3C002692.2, MELO3C002773.2, MELO3C035517.2, MELO3C002399.2, MELO3C014442.2, MELO3C014443.2, MELO3C002077.2, MELO3C008592.2, MELO3C008613.2, MELO3C008662.2, MELO3C008666.2, MELO3C004578.2, MELO3C006719.2, MELO3C006803.2, MELO3C019485.2
2. a 1,2-diacyl-sn-glycerol + H2O => a 2-acylglycerol + a fatty acid + H+ (EC 3.1.1.116, 3.1.1.79, 3.1.1.34; RXN-1602)
   no enzyme is linked to this step in the database
3. a 2-acylglycerol + H2O => glycerol + a fatty acid + H+ (EC 3.1.1.23, 3.1.1.79; RXN-7952)
   enzyme: 2-monoacylglycerol acylhydrolase, encoded by MELO3C007222.2, MELO3C007987.2, MELO3C011493.2, MELO3C014354.2, MELO3C002154.2

Genes (78): MELO3C020223.2, MELO3C020224.2, MELO3C014872.2, MELO3C016472.2, MELO3C014149.2, MELO3C014197.2, MELO3C016761.2, MELO3C016762.2, MELO3C032389.2, MELO3C016279.2, MELO3C032591.2, MELO3C017612.2, MELO3C007180.2, MELO3C007239.2, MELO3C007240.2, MELO3C007562.2, MELO3C007563.2, MELO3C007564.2, MELO3C032952.2, MELO3C007750.2, MELO3C007928.2, MELO3C024501.2, MELO3C020721.2, MELO3C022200.2, MELO3C022201.2, MELO3C005477.2, MELO3C005788.2, MELO3C000046.2, MELO3C011968.2, MELO3C018487.2, MELO3C023647.2, MELO3C013130.2, MELO3C021115.2, MELO3C015765.2, MELO3C015766.2, MELO3C015770.2, MELO3C020928.2, MELO3C020893.2, MELO3C024761.2, MELO3C015673.2, MELO3C015183.2, MELO3C010132.2, MELO3C017177.2, MELO3C008077.2, MELO3C019723.2, MELO3C025689.2, MELO3C025693.2, MELO3C029940.2, MELO3C025694.2, MELO3C011504.2, MELO3C021467.2, MELO3C011343.2, MELO3C011027.2, MELO3C021215.2, MELO3C003318.2, MELO3C010684.2, MELO3C013013.2, MELO3C025788.2, MELO3C002692.2, MELO3C002773.2, MELO3C035517.2, MELO3C002399.2, MELO3C014442.2, MELO3C014443.2, MELO3C002077.2, MELO3C008592.2, MELO3C008613.2, MELO3C008662.2, MELO3C008666.2, MELO3C004578.2, MELO3C006719.2, MELO3C006803.2, MELO3C019485.2, MELO3C007222.2, MELO3C007987.2, MELO3C011493.2, MELO3C014354.2, MELO3C002154.2

Identifier: LIPAS-PWY
Synonyms: triacylglyceride degradation; triacylglycerol hydrolysis; lipolysis
Pathway class: Fatty Acid and Lipid Degradation
Linked pathways: a 1-monoglyceride -> monoacylglycerol metabolism; a triglyceride -> diacylglycerol and triacylglycerol biosynthesis
Evidence in the reference record: computational

Summary (from the reference record of this pathway):
Triacylglycerol (TAG) degradation is critical to many plants for which lipids rather than carbohydrates are the major seed storage reserves. The breakdown of the seed storage lipid provides carbon skeletons and energy that can drive postgerminative plant growth before the plant root system and photosynthetic capacity are fully established. TAG degradation occurs in the seed oil body where TAG is deposited and stored. The liberated free fatty acids are transported to glyoxysomes where they are converted to acetyl-CoAs via the beta oxidation pathway (fatty acid β-oxidation II (peroxisome)). The acetyl-CoAs are eventually converted to carbohydrates via glyoxylate cycle (superpathway of glyoxylate cycle and fatty acid degradation). It is generally thought that the hydrolytic attack of TAG primarily occurs at the sn-1 or sn-3 positions but not the sn-2 position. Sn-2 monoacylglycerols are naturally racemized to sn-1 monoacylglycerols to be completely hydrolyzed by monoacylglycerol lipases (pg255 in). Despite the importance of the pathway for plants, there is still not much known about the plant enzymes and genes of the pathway, especially di- and mono-acylglycerol lipases. To date, only an Arabidopsis triacylglycerol lipase has been biochemically and genetically proven to play a role in the breakdown of seed storage TAG during seed germination.
